Tetrahydrofolate biosynthesis in Spiroplasma kunkelii CR2-3x

Class: Cofactor biosynthesis. Proteins placed by automatic annotation (unreviewed entries).

Sub-pathway: 5,6,7,8-tetrahydrofolate from 7,8-dihydrofolate
Step 1 of 1: dihydrofolate reductase (EC 1.5.1.3). Genes: dfrA (SKUN_001361, A0A0K2JIG6)
  (6S)-5,6,7,8-tetrahydrofolate + NADP(+) = 7,8-dihydrofolate + NADPH + H(+) [RHEA:15009]
